Pathway: Amino sugar and nucleotide sugar metabolism - Clostridium saccharolyticum WM1
KEGG pathway csh00520
Organism: Clostridium saccharolyticum WM1 (Prokaryotes > Bacteria > Clostridia > Lacrimispora)
Derived from the reference map by orthology, which does not show that the pathway is active here.
Class: Metabolism > Glycan biosynthesis and metabolism

[UDP-MurNAc biosynthesis, Fru-6P => UDP-MurNAc (module M00995, complete in this genome)]
Step 1: D-Fructose 6-phosphate => D-Glucosamine 6-phosphate. L-Glutamine + D-Fructose 6-phosphate <=> L-Glutamate + D-Glucosamine 6-phosphate (R00768, EC 2.6.1.16). Catalysed by glutamine---fructose-6-phosphate transaminase (isomerizing): Closa_2018.
Step 2: D-Glucosamine 6-phosphate <=> alpha-D-Glucosamine 1-phosphate. alpha-D-Glucosamine 1-phosphate <=> D-Glucosamine 6-phosphate (R02060, EC 5.4.2.10). Catalysed by phosphoglucosamine mutase: Closa_3843.
Step 3: alpha-D-Glucosamine 1-phosphate => N-Acetyl-alpha-D-glucosamine 1-phosphate. Acetyl-CoA + alpha-D-Glucosamine 1-phosphate <=> CoA + N-Acetyl-alpha-D-glucosamine 1-phosphate (R05332, EC 2.3.1.157). Catalysed by bifunctional UDP-N-acetylglucosamine pyrophosphorylase / glucosamine-1-phosphate N-acetyltransferase: Closa_1876.
Step 4: N-Acetyl-alpha-D-glucosamine 1-phosphate => UDP-N-acetyl-alpha-D-glucosamine. UTP + N-Acetyl-alpha-D-glucosamine 1-phosphate <=> Diphosphate + UDP-N-acetyl-alpha-D-glucosamine (R00416, EC 2.7.7.23). Catalysed by bifunctional UDP-N-acetylglucosamine pyrophosphorylase / glucosamine-1-phosphate N-acetyltransferase: Closa_1876.
Step 5: UDP-N-acetyl-alpha-D-glucosamine => UDP-N-acetyl-3-(1-carboxyvinyl)-D-glucosamine. Phosphoenolpyruvate + UDP-N-acetyl-alpha-D-glucosamine <=> UDP-N-acetyl-3-(1-carboxyvinyl)-D-glucosamine + Orthophosphate (R00660, EC 2.5.1.7). Catalysed by UDP-N-acetylglucosamine 1-carboxyvinyltransferase: Closa_2459, Closa_3991.
Step 6: UDP-N-acetyl-3-(1-carboxyvinyl)-D-glucosamine => UDP-N-acetylmuramate. UDP-N-acetylmuramate + NAD+ <=> UDP-N-acetyl-3-(1-carboxyvinyl)-D-glucosamine + NADH + H+ (R03191, EC 1.3.1.98). Catalysed by UDP-N-acetylmuramate dehydrogenase: Closa_1085. Alternatively: UDP-N-acetylmuramate + NADP+ <=> UDP-N-acetyl-3-(1-carboxyvinyl)-D-glucosamine + NADPH + H+ (R03192, EC 1.3.1.98). Catalysed by UDP-N-acetylmuramate dehydrogenase: Closa_1085.

[UDP-Gal biosynthesis, Gal => UDP-Gal (module M00554, complete in this genome)]
Step 1: alpha-D-Galactose => alpha-D-Galactose 1-phosphate. ATP + alpha-D-Galactose <=> ADP + alpha-D-Galactose 1-phosphate (R01092, EC 2.7.1.6). Catalysed by galactokinase: Closa_3204.
Step 2: alpha-D-Galactose 1-phosphate <=> UDP-alpha-D-galactose. UDP-glucose + alpha-D-Galactose 1-phosphate <=> D-Glucose 1-phosphate + UDP-alpha-D-galactose (R00955, EC 2.7.7.12). Catalysed by UDPglucose--hexose-1-phosphate uridylyltransferase: Closa_2146.

[UDP-Galf biosynthesis, UDP-Glc => UDP-Galf (module M01004, complete in this genome)]
Step 1: UDP-glucose <=> UDP-alpha-D-galactose (R00291, EC 5.1.3.2). Catalysed by UDP-glucose 4-epimerase: Closa_3987.
Step 2: UDP-alpha-D-galactose <=> UDP-alpha-D-galactofuranose (R00505, EC 5.4.99.9). Catalysed by UDP-galactopyranose mutase: Closa_3832.

[UDP-Glc biosynthesis, Glc => UDP-Glc (module M00549, partly present)]
Step 1: alpha-D-Glucose => alpha-D-Glucose 6-phosphate. ATP + alpha-D-Glucose <=> ADP + alpha-D-Glucose 6-phosphate (R01786, EC 2.7.1.2). Catalysed by glucokinase: Closa_0073, Closa_1915.
Step 2: alpha-D-Glucose 6-phosphate <=> D-Glucose 1-phosphate. D-Glucose 1-phosphate <=> alpha-D-Glucose 6-phosphate (R00959, EC 5.4.2.2). Catalysed by phosphoglucomutase: Closa_0391, Closa_2990.
Step 3: D-Glucose 1-phosphate <=> UDP-glucose. Reaction R00289. No gene is listed for this step.

[Further reactions]
  UDP-glucuronate => UDP-D-xylose. UDP-glucuronate <=> UDP-D-xylose + CO2 (R01384, EC 4.1.1.35). Catalysed by UDP-glucuronate decarboxylase: Closa_0572.
  D-Fructose 6-phosphate <=> D-Mannose 6-phosphate. D-Mannose 6-phosphate <=> D-Fructose 6-phosphate (R00772, EC 5.3.1.8). Catalysed by mannose-6-phosphate isomerase: Closa_2875.
  D-Glucosamine 6-phosphate => D-Fructose 6-phosphate. D-Glucosamine 6-phosphate + H2O <=> D-Fructose 6-phosphate + Ammonia (R00765, EC 3.5.99.6). Catalysed by glucosamine-6-phosphate deaminase: Closa_0169.
  UDP-N-acetyl-alpha-D-glucosamine <=> UDP-N-acetyl-D-mannosamine (R00420, EC 5.1.3.14). Catalysed by UDP-N-acetylglucosamine 2-epimerase (non-hydrolysing): Closa_2918.
  Chitin => N-Acetyl-D-glucosamine. Chitin + H2O <=> N-Acetyl-D-glucosamine + Chitin (R01206, EC 3.2.1.14). Catalysed by chitinase: Closa_3304.
  N-Acetyl-D-mannosamine 6-phosphate <=> N-Acetyl-D-glucosamine 6-phosphate. N-Acetyl-D-glucosamine 6-phosphate <=> N-Acetyl-D-mannosamine 6-phosphate (R02087, EC 5.1.3.9). Catalysed by N-acylglucosamine-6-phosphate 2-epimerase: Closa_0091.
  N-Acetyl-D-glucosamine 6-phosphate => D-Glucosamine 6-phosphate. N-Acetyl-D-glucosamine 6-phosphate + H2O <=> D-Glucosamine 6-phosphate + Acetate (R02059, EC 3.5.1.25). Catalysed by N-acetylglucosamine-6-phosphate deacetylase: Closa_0363, Closa_1810.
  N-Acetyl-D-glucosamine => N-Acetyl-D-glucosamine 6-phosphate. Protein N(pi)-phospho-L-histidine + N-Acetyl-D-glucosamine <=> Protein histidine + N-Acetyl-D-glucosamine 6-phosphate (R05199, EC 2.7.1.193). Catalysed by N-acetylglucosamine PTS system EIICBA or EIICB component: Closa_2169.
  Chitosan => D-Glucosaminide. Chitosan + H2O <=> D-Glucosaminide + Chitosan (R02833, EC 3.2.1.132). Catalysed by chitosanase: Closa_0438.
  Chitin => Chitobiose. Chitin + H2O <=> Chitobiose + Chitin (R02334, EC 3.2.1.14). Catalysed by chitinase: Closa_3304.
  Chitobiose => N-Acetyl-D-glucosamine. Chitobiose + H2O <=> 2 N-Acetyl-D-glucosamine (R00022, EC 3.2.1.52). Catalysed by beta-N-acetylhexosaminidase: Closa_3597.
  N-Acetylmuramic acid 6-phosphate <=> N-Acetyl-D-glucosamine 6-phosphate. (R)-Lactate + N-Acetyl-D-glucosamine 6-phosphate <=> N-Acetylmuramic acid 6-phosphate + H2O (R08555, EC 4.2.1.126). Catalysed by N-acetylmuramic acid 6-phosphate etherase: Closa_1215, Closa_3776, Closa_3607.
  alpha-D-Glucose 6-phosphate <=> beta-D-Fructose 6-phosphate (R02740, EC 5.3.1.9). Catalysed by glucose-6-phosphate isomerase: Closa_0057; glucose-6-phosphate isomerase, archaeal: Closa_3015, Closa_3016.
  alpha-D-Glucose 6-phosphate <=> D-Fructose 6-phosphate (R13199, EC 5.3.1.9). Catalysed by glucose-6-phosphate isomerase: Closa_0057; glucose-6-phosphate isomerase, archaeal: Closa_3015, Closa_3016.
  D-Glucose 1-phosphate <=> ADP-glucose. ATP + D-Glucose 1-phosphate <=> Diphosphate + ADP-glucose (R00948, EC 2.7.7.27). Catalysed by glucose-1-phosphate adenylyltransferase: Closa_0120, Closa_0121.
  D-Glucose 1-phosphate <=> CDP-glucose. CTP + D-Glucose 1-phosphate <=> Diphosphate + CDP-glucose (R00956, EC 2.7.7.33). Catalysed by glucose-1-phosphate cytidylyltransferase: Closa_0494.
  UDP-L-arabinose <=> UDP-L-arabinofuranose (R09009, EC 5.4.99.9). Catalysed by UDP-galactopyranose mutase: Closa_3832.
  D-Mannose => D-Mannose 6-phosphate. Protein N(pi)-phospho-L-histidine + D-Mannose <=> Protein histidine + D-Mannose 6-phosphate (R02630, EC 2.7.1.191). Catalysed by mannose PTS system EIIA component: Closa_0202, Closa_1939; mannose PTS system EIIAB component: Closa_1213; mannose PTS system EIIC component: Closa_0204, Closa_1210, Closa_3019, Closa_4181; mannose PTS system EIID component: Closa_0205, Closa_1211.
  D-Fructose => D-Fructose 6-phosphate. ATP + D-Fructose <=> ADP + D-Fructose 6-phosphate (R00760, EC 2.7.1.4). Catalysed by fructokinase: Closa_2874.
  D-Glucose => alpha-D-Glucose 6-phosphate. Protein N(pi)-phospho-L-histidine + D-Glucose <=> Protein histidine + alpha-D-Glucose 6-phosphate (R02738, EC 2.7.1.199). Catalysed by glucose PTS system EIICB or EIICBA component: Closa_0090; maltose/glucose PTS system EIICB component: Closa_1255, Closa_0977, Closa_1807, Closa_3368.

[Other genes on the map]
  Closa_0342: oxidoreductase domain protein [K13020; EC 1.1.1.335]
  Closa_2917: N-acetylneuraminate synthase [K18430; EC 2.5.1.101]
  Closa_0495: CDP-glucose 4,6-dehydratase [K01709; EC 4.2.1.45]
  Closa_0496: DegT/DnrJ/EryC1/StrS aminotransferase [K12452; EC 1.17.1.1]

[Modules complete in this genome]
  UDP-Gal biosynthesis, Gal => UDP-Gal (M00554)
  UDP-GlcNAc biosynthesis, prokaryotes, Fru-6P => UDP-GlcNAc (M00909)
  UDP-MurNAc biosynthesis, Fru-6P => UDP-MurNAc (M00995)
  UDP-Galf biosynthesis, UDP-Glc => UDP-Galf (M01004)
